D-Amino acid metabolism - Melittangium boletus
KEGG pathway mbd00470
Organism: Melittangium boletus (Prokaryotes > Bacteria > Myxococcota > Melittangium)
The steps and any description are KEGG's general ones. This genome's genes are matched to them by orthology.
Class: Metabolism > Metabolism of other amino acids

Reactions:
* L-Alanine <=> D-Alanine (R00401, EC 5.1.1.1). Catalysed by alanine racemase: MEBOL_003620.
* D-Alanine => D-Alanyl-D-alanine. ATP + 2 D-Alanine <=> ADP + Orthophosphate + D-Alanyl-D-alanine (R01150, EC 6.3.2.4). Catalysed by D-alanine-D-alanine ligase: MEBOL_001262, MEBOL_001387, MEBOL_002444, MEBOL_001640, MEBOL_004626.
* D-Glutamate => UDP-N-acetylmuramoyl-L-alanyl-D-glutamate. ATP + UDP-N-acetylmuramoyl-L-alanine + D-Glutamate <=> ADP + Orthophosphate + UDP-N-acetylmuramoyl-L-alanyl-D-glutamate (R02783, EC 6.3.2.9). Catalysed by UDP-N-acetylmuramoylalanine--D-glutamate ligase: MEBOL_001267.
* N-Acetyl-D-glutamate <=> N-Acetyl-L-glutamate (R13097, EC 5.1.1.25). Catalysed by L-Ala-D/L-Glu epimerase / N-acetyl-D-glutamate racemase: MEBOL_004905, MEBOL_002423.
* L-Glutamate <=> D-Glutamate (R00260, EC 5.1.1.3). Catalysed by glutamate racemase: MEBOL_001404.
* LL-2,6-Diaminoheptanedioate <=> meso-2,6-Diaminoheptanedioate (R02735, EC 5.1.1.7). Catalysed by diaminopimelate epimerase: MEBOL_005697.
* meso-2,6-Diaminoheptanedioate => L-Lysine. meso-2,6-Diaminoheptanedioate <=> L-Lysine + CO2 (R00451, EC 4.1.1.20). Catalysed by diaminopimelate decarboxylase: MEBOL_006697, MEBOL_001626.
* D-Lysine <=> (2R,5S)-2,5-Diaminohexanoate (R02852, EC 5.4.3.3). Catalysed by beta-lysine 5,6-aminomutase alpha subunit: MEBOL_007835; beta-lysine 5,6-aminomutase beta subunit: MEBOL_007833.

Compounds on the reference map, across all species:
Pyruvate; L-Glutamate; 2-Oxoglutarate; Oxaloacetate; Glycine; L-Alanine; L-Lysine; L-Aspartate; L-Arginine; L-Glutamine; L-Serine; L-Methionine; L-Ornithine; L-Phenylalanine; Acetaldehyde; L-Cysteine; D-Alanine; Putrescine; L-Histidine; L-Proline; Phenylpyruvate; L-Threonine; D-Glutamate; D-Aspartate; 5-Aminopentanoate; 2,5-Dioxopentanoate; D-Ornithine; N-Acetyl-L-glutamate; LL-2,6-Diaminoheptanedioate; meso-2,6-Diaminoheptanedioate; UDP-N-acetylmuramoyl-L-alanyl-D-glutamate; D-Lysine; D-Serine; D-Proline; D-Arginine; D-Cysteine; D-Glutamine; D-Threonine; D-Methionine; D-Alanyl-D-alanine; 5-Amino-2-oxopentanoic acid; Hydroxyproline; 4-Methylthio-2-oxobutanoic acid; Bacitracin; Cadaverine; D-Lombricine; 5-Oxo-D-proline; D-Phenylalanine; N-Phospho-D-lombricine; 6-Amino-2-oxohexanoate; 2-Amino-4-oxopentanoic acid; cis-4-Hydroxy-D-proline; 1-Pyrroline-2-carboxylate; 5-Guanidino-2-oxopentanoate; 5-D-Glutamyl-D-glutamyl-peptide; (2R,4S)-2,4-Diaminopentanoate; O-D-Alanyl-poly(ribitol phosphate); 1-Pyrroline-4-hydroxy-2-carboxylate; D-Alanyl-alanyl-poly(glycerolphosphate); (2R,5S)-2,5-Diaminohexanoate; N-Acetyl-D-phenylalanine; 2-Amino-5-oxohexanoate; Linatine; 2-Oxo-4-hydroxy-5-aminovalerate; Pyrrole-2-carboxylate; D-Histidine; Staphylopine; (2S)-2-Amino-4-{[(1R)-1-carboxy-2-(1H-imidazol-4-yl)ethyl]amino}butanoate; N-Acetyl-D-glutamate

Related pathways:
* Glycolysis / Gluconeogenesis; Citrate cycle (TCA cycle); Alanine, aspartate and glutamate metabolism; Glycine, serine and threonine metabolism; Cysteine and methionine metabolism; Lysine biosynthesis; Lysine degradation; Arginine and proline metabolism; Histidine metabolism; Phenylalanine metabolism; Peptidoglycan biosynthesis; Pyruvate metabolism
